Organism: Komagataeibacter saccharivorans. Proteins placed by automatic annotation (unreviewed entries).

Sub-pathway: xanthine from guanine
Step 1 of 1: guanine deaminase (EC 3.5.4.3). Genes: guaD_2 (CD178_02153, A0A347WDG2)
  guanine + H2O + H(+) = xanthine + NH4(+) [RHEA:14665]

Pathway: guanine degradation (purine metabolism) in Komagataeibacter saccharivorans.
